Phosphatidylglycerol biosynthesis in Marivita hallyeonensis

Class: Phospholipid metabolism. Proteins placed by automatic annotation (unreviewed entries).

Sub-pathway: phosphatidylglycerol from CDP-diacylglycerol
Step 2 of 2: phosphatidylglycerophosphatase (EC 3.1.3.27). Genes: SAMN05443551_1622 (A0A1M5R4T2)
  a 1,2-diacyl-sn-glycero-3-phospho-(1'-sn-glycero-3'-phosphate) + H2O = a 1,2-diacyl-sn-glycero-3-phospho-(1'-sn-glycerol) + phosphate [RHEA:33751]
